Path2Models BMID000000140805: Synthesis and degradation of ketone bodies
Organism: Serratia proteamaculans (strain 568)
3 reactions and 5 genes.
The model assigns no subsystems; reactions are grouped by the KEGG pathway of their KEGG reaction, so a group may be only a fragment of its pathway. Arrows are two-way because the pipeline did not curate directions.

1. (R)-3-Hydroxybutanoate:NAD+ oxidoreductase, EC 1.1.1.30
   (R)-3-hydroxybutanoate + NAD(+) <=> H(+) + NADH(2-) + acetoacetate  (intracellular)
   Genes: Spro_0595

2. succinyl-CoA:acetoacetate CoA-transferase, EC 2.8.3.5
   acetoacetate + succinyl-CoA(5-) <=> acetoacetyl-CoA(4-) + succinate(2-)  (intracellular)
   Genes: Spro_0590 or Spro_0591

3. Acetyl-CoA:acetyl-CoA C-acetyltransferase, EC 2.3.1.16, 2.3.1.9
   CoA + acetoacetyl-CoA(4-) <=> 2 acetyl-CoA(4-)  (intracellular)
   Genes: Spro_0592 or Spro_4857